Coenzyme F0 biosynthesis in Mycobacterium botniense

Class: Cofactor biosynthesis. Proteins placed by automatic annotation (unreviewed entries).

Member: 5-amino-6-(D-ribitylamino)uracil--L-tyrosine 4-hydroxyphenyl transferase (EC 2.5.1.147); 7,8-didemethyl-8-hydroxy-5-deazariboflavin synthase (EC 4.3.1.32). Genes: fbiC (MBOT_23800, A0A7I9XYZ1)
  5-amino-6-(D-ribitylamino)uracil + L-tyrosine + S-adenosyl-L-methionine = 5-amino-5-(4-hydroxybenzyl)-6-(D-ribitylimino)-5,6-dihydrouracil + 2-iminoacetate + 5'-deoxyadenosine + L-methionine + H(+) [RHEA:55200]
  5-amino-5-(4-hydroxybenzyl)-6-(D-ribitylimino)-5,6-dihydrouracil + S-adenosyl-L-methionine = 7,8-didemethyl-8-hydroxy-5-deazariboflavin + 5'-deoxyadenosine + L-methionine + NH4(+) + H(+) [RHEA:55204]
